A KEGG organism pathway
Organism: Geotrypetes seraphini (Gaboon caecilian) (Eukaryotes > Animals > Amphibians > Gymnophiona)
Genes are placed on KEGG's reference pathway by orthology. The organism may not use every step.

## Reactions
- (Glc)3 (GlcNAc)2 (Man)9 (PP-Dol)1 + Protein asparagine => Dolichyl diphosphate + (Glc)3 (GlcNAc)2 (Man)9 (Asn)1. Protein asparagine + G00008 <=> Dolichyl diphosphate + G00009 (R05976, EC 2.4.99.18). Catalysed by dolichyl-diphosphooligosaccharide---protein glycosyltransferase subunit 4: OST4 (117356587); dolichyl-diphosphooligosaccharide---protein glycosyltransferase: STT3A (117347832), STT3B (117353786); dolichyl-diphosphooligosaccharide---protein glycosyltransferase subunit 1 (ribophorin I): RPN1 (117351305); dolichyl-diphosphooligosaccharide---protein glycosyltransferase subunit 2 (ribophorin II): RPN2 (117369302); dolichyl-diphosphooligosaccharide---protein glycosyltransferase subunit DAD1/OST2: DAD1 (117350280), 117362222; dolichyl-diphosphooligosaccharide---protein glycosyltransferase subunit DDOST/WBP1: DDOST (117349096); dolichyl-diphosphooligosaccharide---protein glycosyltransferase subunit MAGT1/TUSC3: MAGT1 (117361190), TUSC3 (117367643); oligosaccharyltransferase complex subunit OSTC: OSTC (117365654); transmembrane protein 258: TMEM258 (117352209); dolichyl-diphosphooligosaccharide--protein glycosyltransferase subunit KCP2: KRTCAP2 (117349531).
- (GlcNAc)2 (Man)9 (Asn)1 => (GlcNAc)2 (Man)8 (Asn)1. H2O + G00011 <=> D-Mannose + G10694 (R06722, EC 3.2.1.209). Catalysed by endoplasmic reticulum Man9GlcNAc2 1,2-alpha-mannosidase: MAN1B1 (117368170).
- (GlcNAc)2 (Man)8 (Asn)1 => (GlcNAc)2 (Man)5 (Asn)1. G10694 + 3 H2O <=> G00012 + 3 D-Mannose (R12479, EC 3.2.1.113). Catalysed by mannosyl-oligosaccharide alpha-1,2-mannosidase: MAN1A1 (117357840), MAN1A2 (117359032), MAN1C1 (117365960).
- (GlcNAc)2 (Man)5 (Asn)1 => (GlcNAc)3 (Man)5 (Asn)1. UDP-N-acetyl-D-glucosamine + G00012 <=> UDP + G00013 (R05983, EC 2.4.1.101). Catalysed by alpha-1,3-mannosyl-glycoprotein beta-1,2-N-acetylglucosaminyltransferase: MGAT1 (117346915).
- (GlcNAc)3 (Man)5 (Asn)1 => (GlcNAc)3 (Man)3 (Asn)1. G00013 + 2 H2O <=> G00014 + 2 alpha-D-Mannose (R05984, EC 3.2.1.114). Catalysed by alpha-mannosidase II: MAN2A2 (117348402), MAN2A1 (117352594).
- (GlcNAc)3 (Man)3 (Asn)1 => (GlcNAc)4 (Man)3 (Asn)1. UDP-N-acetyl-D-glucosamine + G00014 <=> UDP + G00015 (R05985, EC 2.4.1.143). Catalysed by alpha-1,6-mannosyl-glycoprotein beta-1,2-N-acetylglucosaminyltransferase: MGAT2 (117364360).
- (GlcNAc)4 (Man)3 (Asn)1 => Core fucose. GDP-L-fucose + G00015 <=> GDP + Core fucose (R05988, EC 2.4.1.68). Catalysed by glycoprotein 6-alpha-L-fucosyltransferase: FUT8 (117363837).
- Core fucose => (Gal)2 (GlcNAc)4 (LFuc)1 (Man)3 (Asn)1. 2 UDP-D-galactose + Core fucose <=> 2 UDP + G00017 (R05989, EC 2.4.1.38). Catalysed by beta-1,4-galactosyltransferase 1: B4GALT1 (117347383); beta-1,4-galactosyltransferase 2: B4GALT2 (117346681); beta-1,4-galactosyltransferase 3: B4GALT3 (117350211), 117359521.
- (GlcNAc)3 (Man)3 (Asn)1 => (GlcNAc)3 (LFuc)1 (Man)3 (Asn)1. GDP-L-fucose + G00014 <=> GDP + G10770 (R09319, EC 2.4.1.68). Catalysed by glycoprotein 6-alpha-L-fucosyltransferase: FUT8.
- (Gal)1 (GlcNAc)3 (LFuc)1 (Man)3 (Asn)1 => (Gal)1 (GlcNAc)2 (LFuc)1 (Man)3 (Asn)1. G13057 + H2O <=> N-Acetyl-D-glucosamine + G13058 (R09323, EC 3.2.1.52). Catalysed by hexosaminidase: HEXD (117368154), 117369221.
- UDP-N-acetyl-D-glucosamine + N-Acetyl-D-glucosaminyldiphosphodolichol <=> UDP + N,N'-Chitobiosyldiphosphodolichol (R05970, EC 2.4.1.141). Catalysed by beta-1,4-N-acetylglucosaminyltransferase: ALG13 (117361141); beta-1,4-N-acetylglucosaminyltransferase: ALG14 (117346413).
- GDP-D-mannose + N,N'-Chitobiosyldiphosphodolichol <=> GDP + G00003 (R05972, EC 2.4.1.142). Catalysed by beta-1,4-mannosyltransferase: ALG1 (117369199).
- GDP-D-mannose + G00003 <=> GDP + G00004 (R05973, EC 2.4.1.132). Catalysed by alpha-1,3/alpha-1,6-mannosyltransferase: ALG2 (117353561).
- UDP-N-acetyl-D-glucosamine + G00015 <=> UDP + G00020 (R05987, EC 2.4.1.145). Catalysed by alpha-1,3-mannosylglycoprotein beta-1,4-N-acetylglucosaminyltransferase A/B: MGAT4B (117351763), MGAT4D (117358116), MGAT4A (117362496).
- G00005 + GDP-D-mannose <=> G10526 + GDP (R06127, EC 2.4.1.131). Catalysed by alpha-1,2-mannosyltransferase: ALG11 (117362196).
- G10526 + GDP-D-mannose <=> G00006 + GDP (R06128, EC 2.4.1.131). Catalysed by alpha-1,2-mannosyltransferase: ALG11.
- GDP-D-mannose + G00004 <=> GDP + G00005 (R06238, EC 2.4.1.257). Catalysed by alpha-1,3/alpha-1,6-mannosyltransferase: ALG2.
- Dolichyl phosphate D-mannose + G00006 <=> Dolichyl phosphate + G10595 (R06258, EC 2.4.1.258). Catalysed by alpha-1,3-mannosyltransferase: ALG3 (117366661).
- Dolichyl phosphate D-mannose + G10596 <=> Dolichyl phosphate + G10597 (R06260, EC 2.4.1.260). Catalysed by alpha-1,6-mannosyltransferase: ALG12 (117366645).
- Dolichyl phosphate D-mannose + G10597 <=> Dolichyl phosphate + G00007 (R06261, EC 2.4.1.261). Catalysed by alpha-1,2-mannosyltransferase: ALG9 (117347778).

## Interactions and regulation (reference wiring, genes placed by orthology)
- Key: -> activation, -| inhibition, => induced expression, =| repressed expression, --- binding, -+- dissociation, ..> indirect effect, -/- lost interaction, ... state change.
- MAN1B1 is linked to MAN1A1/MAN1A2/MAN1C1 (relation type not given)
- MAN1A1/MAN1A2/MAN1C1 is linked to MGAT1 (relation type not given)
- MGAT1 is linked to MAN2A2/MAN2A1 (relation type not given)
- MAN2A2/MAN2A1 is linked to MGAT2 (relation type not given)

## Other genes on the map
- ST3GAL3 (117346710): CMP-N-acetylneuraminate-beta-1,4-galactoside alpha-2,3-sialyltransferase isoform X1 [K00781; EC 2.4.3.6]
- B4GALNT3 (117363708): beta-1,4-N-acetylgalactosaminyltransferase 3 [K09656; EC 2.4.1.244]
- B4GALNT4 (117352376): N-acetyl-beta-glucosaminyl-glycoprotein 4-beta-N-acetylgalactosaminyltransferase 1 isoform X1 [K09657; EC 2.4.1.244]
- CHST8 (117359563): carbohydrate 4-sulfotransferase 8 [K09672; EC 2.8.2.-]
- HEXA (117348004): beta-hexosaminidase subunit alpha isoform X1 [K12373; EC 3.2.1.52]
- HEXB (117352908): LOW QUALITY PROTEIN: beta-hexosaminidase subunit beta [K12373; EC 3.2.1.52]
- 117347389: alpha-1,6-mannosyl-glycoprotein 4-beta-N-acetylglucosaminyltransferase-like isoform X1 [K13748; EC 2.4.1.201, 2.4.1.145]
- MGAT4C (117363404): alpha-1,3-mannosyl-glycoprotein 4-beta-N-acetylglucosaminyltransferase C [K13748; EC 2.4.1.201, 2.4.1.145]

The pathway described above: Various types of N-glycan biosynthesis - Geotrypetes seraphini (Gaboon caecilian)
KEGG pathway gsh00513
Class: Metabolism > Glycan biosynthesis and metabolism

## Modules complete in this genome
- N-glycosylation by oligosaccharyltransferase (M00072)
